Pathway: Oxidative phosphorylation - Peromyscus leucopus (white-footed mouse)
KEGG pathway pleu00190
Organism: Peromyscus leucopus (white-footed mouse) (Eukaryotes > Animals > Mammals > Rodents)
Genes are placed on KEGG's reference pathway by orthology. The organism may not use every step.
Class: Metabolism > Energy metabolism

Reactions:
* Succinate + Quinone => Fumarate + Hydroquinone. Quinone + Succinate <=> Hydroquinone + Fumarate (R02164, EC 1.3.5.1). Catalysed by succinate dehydrogenase (ubiquinone) flavoprotein subunit: Sdha (114696086); succinate dehydrogenase (ubiquinone) iron-sulfur subunit: Sdhb (114700886); succinate dehydrogenase (ubiquinone) cytochrome b560 subunit: Sdhc (114685415); succinate dehydrogenase (ubiquinone) membrane anchor subunit: 114681741, Sdhd (114690246).
* Ubiquinone + NADH + H+ => Ubiquinol + NAD+. Ubiquinone + NADH + H+ + 4 H+ <=> Ubiquinol + NAD+ + 4 H+ (R11945, EC 7.1.1.2). Catalysed by NADH-ubiquinone oxidoreductase chain 1: ND1 (36275544); NADH-ubiquinone oxidoreductase chain 2: ND2 (36275547); NADH-ubiquinone oxidoreductase chain 3: ND3 (36275556); NADH-ubiquinone oxidoreductase chain 4: ND4 (36275535); NADH-ubiquinone oxidoreductase chain 4L: ND4L (36275557); NADH-ubiquinone oxidoreductase chain 5: ND5 (36275560); NADH-ubiquinone oxidoreductase chain 6: ND6 (36275537); NADH dehydrogenase (ubiquinone) Fe-S protein 1: Ndufs1 (114708203); NADH dehydrogenase (ubiquinone) Fe-S protein 2: Ndufs2 (114685431); NADH dehydrogenase (ubiquinone) Fe-S protein 3: Ndufs3 (114699672); NADH dehydrogenase (ubiquinone) Fe-S protein 7: Ndufs7 (114684114); NADH dehydrogenase (ubiquinone) Fe-S protein 8: Ndufs8 (114694672), 114708599; NADH dehydrogenase (ubiquinone) flavoprotein 1: Ndufv1 (114694751); NADH dehydrogenase (ubiquinone) flavoprotein 2: Ndufv2 (114696316).
* Ubiquinone + Succinate <=> Ubiquinol + Fumarate (R13223, EC 1.3.5.1). Catalysed by succinate dehydrogenase (ubiquinone) flavoprotein subunit: Sdha; succinate dehydrogenase (ubiquinone) iron-sulfur subunit: Sdhb.

Other genes on the map:
* 114680703: cytochrome c oxidase subunit 8 [K02273]
* Atp6v0c (114680749): V-type proton ATPase 16 kDa proteolipid subunit [K02155]
* Ndufb10 (114680800): NADH dehydrogenase [ubiquinone] 1 beta subcomplex subunit 10 [K03966]
* Atp6v0d1 (114681039): V-type proton ATPase subunit d 1 [K02146]
* Ndufs5 (114681169): NADH dehydrogenase [ubiquinone] iron-sulfur protein 5 [K03938]
* 114681332: cytochrome c oxidase subunit 6a [K02266]
* 114681567: F-type H+-transporting ATPase subunit f [K02130]
* 114681638: cytochrome c oxidase subunit 7a [K02270]
* 114681644: cytochrome c oxidase subunit 6b [K02267]
* Atp4a (114681649): potassium-transporting ATPase alpha chain 1 isoform X1 [K01542; EC 7.2.2.19]
* 114681843: V-type H+-transporting ATPase subunit F [K02151]
* 114681926: ubiquinol-cytochrome c reductase subunit 8 [K00418]
* Atp5f1e (114682022): ATP synthase subunit epsilon, mitochondrial [K02135]
* Atp6v0a1 (114682831): V-type proton ATPase 116 kDa subunit a1 isoform X1 [K02154]
* Ppa2 (114683038): LOW QUALITY PROTEIN: inorganic pyrophosphatase 2, mitochondrial [K01507; EC 3.6.1.1]
* 114683045: F-type H+-transporting ATPase subunit epsilon [K02135]
* Atp12a (114683800): potassium-transporting ATPase alpha chain 2 isoform X2 [K01544; EC 7.2.2.19]
* Atp5f1d (114684126): ATP synthase subunit delta, mitochondrial [K02134]
* Ndufa7 (114685317): NADH dehydrogenase [ubiquinone] 1 alpha subcomplex subunit 7 [K03951]
* Atp6v1b1 (114685687): V-type proton ATPase subunit B, kidney isoform [K02147]
* 114685872: NADH dehydrogenase (ubiquinone) 1 subunit C1 [K03967]
* 114686525: ubiquinol-cytochrome c reductase subunit 10 [K00420]
* Ndufa13 (114686683): NADH dehydrogenase [ubiquinone] 1 alpha subcomplex subunit 13 [K11353]
* Atp5f1b (114686928): ATP synthase subunit beta, mitochondrial [K02133; EC 7.1.2.2]
* 114687713: cytochrome c oxidase subunit 6b [K02267]
* Ndufb7 (114688226): NADH dehydrogenase [ubiquinone] 1 beta subcomplex subunit 7 [K03963]
* Ndufa3 (114688434): NADH dehydrogenase [ubiquinone] 1 alpha subcomplex subunit 3 [K03947]
* Ndufa11 (114688857): NADH dehydrogenase [ubiquinone] 1 alpha subcomplex subunit 11 [K03956]
* 114689745: cytochrome c [K08738]
* 114689804: ubiquinol-cytochrome c reductase subunit 7 [K00417]
* 114689841: cytochrome c oxidase subunit 7b [K02271]
* 114690344: cytochrome c oxidase subunit 5a [K02264]
* 114690677: F-type H+-transporting ATPase subunit f [K02130]
* 114690723: cytochrome c oxidase subunit 7b [K02271]
* 114690777: cytochrome c oxidase subunit 5b [K02265]
* 114690973: cytochrome c oxidase subunit 5a [K02264]
* Atp6v1f (114691083): V-type proton ATPase subunit F [K02151]
* Atp5mg (114691190): ATP synthase subunit g, mitochondrial [K02140]
* Atp5me (114691837): ATP synthase subunit e, mitochondrial [K02129]
* 114692176: ubiquinol-cytochrome c reductase core subunit 2 [K00415]
* Ndufab1 (114692200): acyl carrier protein, mitochondrial [K03955]
* Lhpp (114692653): phospholysine phosphohistidine inorganic pyrophosphate phosphatase [K11725; EC 3.6.1.1, 3.1.3.-]
* 114692869: cytochrome c oxidase assembly protein subunit 11 [K02258]
* Atp5mc1 (114692923): ATP synthase F(0) complex subunit C1, mitochondrial [K02128]
* 114693111: heme o synthase [K02257; EC 2.5.1.141]
* 114693469: cytochrome c oxidase subunit 8 [K02273]
* 114693819: cytochrome c [K08738]
* 114693920: cytochrome c oxidase subunit 6a [K02266]
* 114694100: ubiquinol-cytochrome c reductase subunit 9 [K00419]
* 114694169: ubiquinol-cytochrome c reductase cytochrome c1 subunit [K00413]
* Ndufa6 (114694322): NADH dehydrogenase [ubiquinone] 1 alpha subcomplex subunit 6 [K03950]
* Tcirg1 (114694630): V-type proton ATPase 116 kDa subunit a3 [K02154]
* 114694673: cytochrome c oxidase subunit 6c [K02268]
* 114694791: cytochrome c oxidase subunit 7b [K02271]
* Ndufb9 (114694811): NADH dehydrogenase [ubiquinone] 1 beta subcomplex subunit 9 [K03965]
* Atp5f1a (114694895): ATP synthase subunit alpha, mitochondrial [K02132]
* Atp6v1a (114694973): V-type proton ATPase catalytic subunit A [K02145; EC 7.1.2.2]
* Ndufb5 (114695345): NADH dehydrogenase [ubiquinone] 1 beta subcomplex subunit 5, mitochondrial [K03961]
* 114695408: cytochrome c [K08738]
* Ndufa5 (114695599): NADH dehydrogenase [ubiquinone] 1 alpha subcomplex subunit 5 [K03949]
* Ndufc1 (114695853): NADH dehydrogenase [ubiquinone] 1 subunit C1, mitochondrial [K03967]
* Ndufs6 (114696107): LOW QUALITY PROTEIN: NADH dehydrogenase [ubiquinone] iron-sulfur protein 6, mitochondrial [K03939]
* Atp5mc2 (114696614): ATP synthase F(0) complex subunit C2, mitochondrial [K02128]
* 114697038: ubiquinol-cytochrome c reductase subunit 7 [K00417]
* Atp5pf (114697686): ATP synthase-coupling factor 6, mitochondrial [K02131]
* Atp6v1d (114697767): V-type proton ATPase subunit D [K02149]
* 114697928: cytochrome c [K08738]
* Atp5po (114698423): ATP synthase subunit O, mitochondrial [K02137]
* Ndufc2 (114698667): NADH dehydrogenase [ubiquinone] 1 subunit C2 [K03968]
* Atp6v1c2 (114698843): V-type proton ATPase subunit C 2 isoform X1 [K02148]
* 114699830: NADH dehydrogenase (ubiquinone) Fe-S protein 4 [K03937]
* Atp6v1c1 (114699908): V-type proton ATPase subunit C 1 isoform X1 [K02148]
* Atp6v0e2 (114700111): V-type proton ATPase subunit e 2 [K02153]
* 114700271: cytochrome c oxidase subunit 7a [K02270]
* Ndufa12 (114700572): NADH dehydrogenase [ubiquinone] 1 alpha subcomplex subunit 12 [K11352]
* 114700595: F-type H+-transporting ATPase subunit f [K02130]
* Ndufa10 (114700676): LOW QUALITY PROTEIN: NADH dehydrogenase [ubiquinone] 1 alpha subcomplex subunit 10, mitochondrial [K03954]
* Atp6v1e1 (114700740): V-type proton ATPase subunit E 1 [K02150]
* 114700813: cytochrome c [K08738]
* Atp5mc3 (114700826): ATP synthase F(0) complex subunit C3, mitochondrial [K02128]
* 114700949: cytochrome c oxidase subunit 4 [K02263]
* 114701092: ubiquinol-cytochrome c reductase iron-sulfur subunit [K00411; EC 7.1.1.8]
* Atp4b (114701215): potassium-transporting ATPase subunit beta [K01543; EC 7.2.2.19]
* Ndufa9 (114701446): NADH dehydrogenase [ubiquinone] 1 alpha subcomplex subunit 9, mitochondrial [K03953]
* 114701484: cytochrome c oxidase assembly protein subunit 17 [K02260]
* 114701507: F-type H+-transporting ATPase subunit c [K02128]
* 114701855: ubiquinol-cytochrome c reductase iron-sulfur subunit [K00411; EC 7.1.1.8]
* 114701979: ubiquinol-cytochrome c reductase subunit 7 [K00417]
* 114702631: NADH dehydrogenase (ubiquinone) 1 alpha subcomplex subunit 1 [K03945]
* Atp6v1b2 (114703115): V-type proton ATPase subunit B, brain isoform [K02147]
* Ndufb6 (114703266): NADH dehydrogenase [ubiquinone] 1 beta subcomplex subunit 6 [K03962]
* 114703574: cytochrome c [K08738]
* 114703635: cytochrome c oxidase subunit 6c [K02268]
* 114703694: NADH dehydrogenase (ubiquinone) flavoprotein 3 [K03944]
* Ndufs4 (114703705): NADH dehydrogenase [ubiquinone] iron-sulfur protein 4, mitochondrial isoform X1 [K03937]
* Ndufb11 (114703831): NADH dehydrogenase [ubiquinone] 1 beta subcomplex subunit 11, mitochondrial [K11351]
* Ndufv3 (114703999): NADH dehydrogenase [ubiquinone] flavoprotein 3, mitochondrial [K03944]
* Atp6v0d2 (114704111): V-type proton ATPase subunit d 2 [K02146]
* 114704190: cytochrome c oxidase subunit 6c [K02268]
* 114704407: cytochrome c oxidase subunit 6a [K02266]
* 114704425: NADH dehydrogenase (ubiquinone) 1 beta subcomplex subunit 1 [K03957]
* Ndufb3 (114704485): NADH dehydrogenase [ubiquinone] 1 beta subcomplex subunit 3 [K03959]
* Atp6v0a2 (114704508): LOW QUALITY PROTEIN: V-type proton ATPase 116 kDa subunit a2 [K02154]
* Ndufa8 (114704715): NADH dehydrogenase [ubiquinone] 1 alpha subcomplex subunit 8 [K03952]
* Ppa1 (114704749): inorganic pyrophosphatase isoform X2 [K01507; EC 3.6.1.1]
* Coxfa4l2 (114704795): NADH dehydrogenase [ubiquinone] 1 alpha subcomplex subunit 4-like 2 [K03948]
* 114704883: cytochrome c oxidase subunit 7b [K02271]
* Ndufa2 (114705083): NADH dehydrogenase [ubiquinone] 1 alpha subcomplex subunit 2 [K03946]
* 114705194: ubiquinol-cytochrome c reductase core subunit 1 [K00414]
* Ndufa1 (114705437): NADH dehydrogenase [ubiquinone] 1 alpha subcomplex subunit 1 [K03945]
* 114705570: cytochrome c oxidase subunit 4 [K02263]
* Atp6v1g2 (114705810): V-type proton ATPase subunit G 2 [K02152]
* 114705971: ubiquinol-cytochrome c reductase subunit 7 [K00417]
* Ndufb1 (114706041): NADH dehydrogenase [ubiquinone] 1 beta subcomplex subunit 1 [K03957]
* 114706046: cytochrome c oxidase subunit 8 [K02273]
* Atp6ap1 (114706206): V-type proton ATPase subunit S1 [K03662]
* Cox15 (114706436): heme a synthase [K02259; EC 1.17.99.9]
* Ndufb2 (114706832): NADH dehydrogenase [ubiquinone] 1 beta subcomplex subunit 2, mitochondrial [K03958]
* Atp6v0a4 (114706839): V-type proton ATPase 116 kDa subunit a isoform X1 [K02154]
* 114706860: ubiquinol-cytochrome c reductase subunit 6 [K00416]
* Atp5pd (114707050): ATP synthase subunit d, mitochondrial [K02138]
* Atp6v1g3 (114707200): V-type proton ATPase subunit G 3 [K02152]
* Atp5pb (114707249): ATP synthase F(0) complex subunit B1, mitochondrial [K02127]
* Atp5mf (114707569): ATP synthase subunit f, mitochondrial [K02130]
* 114707771: F-type H+-transporting ATPase subunit b [K02127]
* Ndufb8 (114708122): NADH dehydrogenase [ubiquinone] 1 beta subcomplex subunit 8, mitochondrial [K03964]
* Atp5f1c (114708306): ATP synthase subunit gamma, mitochondrial isoform X1 [K02136]
* 114708408: cytochrome c oxidase subunit 7c [K02272]
* 114708619: cytochrome c oxidase subunit 6c [K02268]
* Cox7a2l (114708910): cytochrome c oxidase subunit 7a [K02270]
* 114709020: cytochrome c [K08738]
* Atp6v1g1 (114709033): V-type proton ATPase subunit G 1 [K02152]
* Atp6v0b (114709373): V-type proton ATPase 21 kDa proteolipid subunit [K03661]
* Atp6v0e1 (114709485): V-type proton ATPase subunit e 1 [K02153]
* Atp6v1e2 (114709621): V-type proton ATPase subunit E 2 [K02150]
* Atp6v1h (114709688): V-type proton ATPase subunit H isoform X1 [K02144]
* 114709796: ubiquinol-cytochrome c reductase subunit 7 [K00417]
* 114710174: ubiquinol-cytochrome c reductase subunit 7 [K00417]
* 114710215: F-type H+-transporting ATPase subunit d [K02138]
* 114710287: cytochrome c [K08738]
* Coxfa4 (114710475): cytochrome c oxidase subunit NDUFA4 [K03948]
* Ndufb4 (114710722): NADH dehydrogenase [ubiquinone] 1 beta subcomplex subunit 4 [K03960]
* 119088668: cytochrome c oxidase subunit 7c [K02272]
* ATP6 (36275531): ATP synthase F0 subunit 6 [K02126]
* COX3 (36275532): cytochrome c oxidase subunit III [K02262]
* COX1 (36275552): cytochrome c oxidase subunit I [K02256; EC 7.1.1.9]
* COX2 (36275554): cytochrome c oxidase subunit II [K02261]
* ATP8 (36275555): ATP synthase F0 subunit 8 [K02125]
* CYTB (36275561): cytochrome b [K00412]

Compounds on the reference map, across all species:
H2O; ATP; NAD+; NADH; Oxygen; ADP; Orthophosphate; Diphosphate; Succinate; H+; Fumarate; Triphosphate

Modules complete in this genome:
* NADH:ubiquinone oxidoreductase, mitochondria (M00142)
* NADH dehydrogenase (ubiquinone) Fe-S protein/flavoprotein complex, mitochondria (M00143)
* NADH dehydrogenase (ubiquinone) 1 alpha subcomplex (M00146)
* NADH dehydrogenase (ubiquinone) 1 beta subcomplex (M00147)
* Succinate dehydrogenase (ubiquinone) (M00148)
* Cytochrome bc1 complex respiratory unit (M00151)
* Cytochrome bc1 complex (M00152)
* Cytochrome c oxidase (M00154)
* F-type ATPase, eukaryotes (M00158)
* V-type ATPase, eukaryotes (M00160)
